Phospholipid biosynthesis in Romboutsia sp. CE17

Genome GCF_012317385.1 (Clostridia); 5 of 8 orthologous groups present.

- PlsC, 1-acyl-sn-glycerol-3-phosphate acyltransferase (COG0204; EC 2.3.1.51): HF520_RS05125 (WP_168573007.1, 248 aa), HF520_RS05670 (WP_168573096.1, 198 aa)
- CdsA, CDP-diglyceride synthetase (COG0575; EC 2.7.7.41): HF520_RS04755 (WP_168572938.1, 259 aa)
- Cls, Phosphatidylserine/phosphatidylglycerophosphate/cardiolipin synthase (COG1502; EC 2.7.8.8): HF520_RS12295 (WP_207711003.1, 496 aa), HF520_RS14475 (WP_168574584.1, 494 aa)
- PgsA, Phosphatidylglycerophosphate synthase (COG0558; EC 2.7.8.5): HF520_RS08805 (WP_168573670.1, 180 aa), HF520_RS14950 (WP_168574666.1, 194 aa)
- PgpB, Membrane-associated phospholipid phosphatase (COG0671; EC 3.1.3.27): HF520_RS10255 (WP_168573936.1, 308 aa)
Not found in this genome: PlsB (COG2937), Psd (COG0688), PgpA (COG1267)
